Molybdopterin biosynthesis in Oceanicola D3

Genome GCF_006351965.1 (Alphaproteobacteria); 12 of 12 orthologous groups present.

- ModA, ABC-type molybdate transport system, periplasmic component (COG0725): FHY55_RS07235 (WP_140013547.1, 234 aa)
- ModB, ABC-type molybdate transport system, permease component (COG4149): FHY55_RS07240 (WP_140013548.1, 230 aa)
- ModC, ABC-type molybdate transport system, ATPase component (COG4148): FHY55_RS07245 (WP_140016035.1, 356 aa)
- MoaA, GTP 3',8-cyclase MoaA (COG2896; EC 4.1.99.22): FHY55_RS13305 (WP_140014658.1, 334 aa)
  GTP + AH2 + S-adenosyl-L-methionine = (8S)-3',8-cyclo-7,8-dihydroguanosine 5'-triphosphate + 5'-deoxyadenosine + L-methionine + A + H(+)
- MoaC, Molybdenum cofactor biosynthesis enzyme MoaC (COG0315; EC 4.6.1.17): FHY55_RS08730 (WP_140013820.1, 157 aa)
  (8S)-3',8-cyclo-7,8-dihydroguanosine 5'-triphosphate = cyclic pyranopterin phosphate + diphosphate
- MoaE, Molybdopterin synthase catalytic subunit MoaE (COG0314; EC 2.8.1.12): FHY55_RS00630 (WP_140012350.1, 147 aa)
  2 [molybdopterin-synthase sulfur-carrier protein]-C-terminal-Gly-aminoethanethioate + cyclic pyranopterin phosphate + H2O = molybdopterin + 2 [molybdopterin-synthase sulfur-carrier protein]-C-terminal Gly-Gly + 2 H(+)
- MoaD, Molybdopterin synthase sulfur carrier subunit MoaD (COG1977; EC 2.8.1.12): FHY55_RS00635 (WP_140015946.1, 81 aa)
  2 [molybdopterin-synthase sulfur-carrier protein]-C-terminal-Gly-aminoethanethioate + cyclic pyranopterin phosphate + H2O = molybdopterin + 2 [molybdopterin-synthase sulfur-carrier protein]-C-terminal Gly-Gly + 2 H(+)
- MobA, Molybdopterin-guanine dinucleotide biosynthesis protein A (COG0746; EC 2.7.7.77): FHY55_RS02170 (WP_140012625.1, 196 aa)
  Mo-molybdopterin + GTP + H(+) = Mo-molybdopterin guanine dinucleotide + diphosphate
- MobB, Molybdopterin-guanine dinucleotide biosynthesis adapter protein (COG1763): FHY55_RS02175 (WP_140012626.1, 585 aa)
- ThiF, Molybdopterin biosynthesis adenylyltransferase (COG0476; EC 2.7.7.80): FHY55_RS02965 (WP_140012767.1, 387 aa)
  [molybdopterin-synthase sulfur-carrier protein]-C-terminal Gly-Gly + ATP + H(+) = [molybdopterin-synthase sulfur-carrier protein]-C-terminal Gly-Gly-AMP + diphosphate
- MoeA, Molybdopterin Mo-transferase (COG0303; EC 2.10.1.1): FHY55_RS02175 (WP_140012626.1, 585 aa), FHY55_RS08725 (WP_140013819.1, 389 aa), FHY55_RS13200 (WP_140014640.1, 334 aa)
  adenylyl-molybdopterin + molybdate = Mo-molybdopterin + AMP + H(+)
- MoaB, Molybdopterin adenylyltransferase MoaB/MogA (COG0521; EC 2.7.7.75): FHY55_RS00625 (WP_140012349.1, 177 aa)
  molybdopterin + ATP + H(+) = adenylyl-molybdopterin + diphosphate
